Clusters of the STRING functional association network
Organism: Loktanella salsilacus
Each line gives the genes, then the name.

SFK85913.1 (Transcriptional regulator, LacI family); SFK93825.1 (Transcriptional regulator, LacI family); SFK91353.1 (Transcriptional regulator, LacI family); SFL21418.1 (Hypothetical protein); SFL46011.1 (Transcriptional regulator, LacI family) -> Periplasmic binding protein/LacI sugar binding domain, and Transcriptional regulator LacI/GalR-like, sensor domain
SFK92111.1 (DNA-binding protein HU-beta); ihfA (Integration host factor subunit alpha); ihfB (Integration host factor subunit beta); SFL06369.1 (Protein of unknown function); SFL70520.1 (Integration host factor subunit beta) -> Bacterial (prokaryotic) histone like domain
SFK71864.1 (Alanine racemase); SFK71884.1 (Hypothetical protein); SFK71901.1 (Paraquat-inducible protein A); radA (DNA repair protein RadA/Sms); SFK71940.1 (Membrane protein required for colicin V production); SFK73459.1 (Chloride channel protein, CIC family); SFK73482.1 (DNA replication and repair protein RecN); ftsZ (Cell division protein FtsZ); ftsA (Cell division protein FtsA); ftsQ (Cell division protein FtsQ); SFK73607.1 (D-alanine-D-alanine ligase); murB (UDP-N-acetylmuramate dehydrogenase); SFK73646.1 (Protein of unknown function); SFK73666.1 (Protein of unknown function); murC (UDP-N-acetylmuramate--L-alanine ligase); murG (UDP-N-acetylglucosamine-N- acetylmuramylpentapeptide N-acetylglucosami); SFK73739.1 (Cell division protein FtsW); murD (UDP-N-acetylmuramoylalanine--D-glutamate ligase); SFK73795.1 (Hypothetical protein); mraY (Phospho-N-acetylmuramoyl-pentapeptide- transferase); murF (UDP-N-acetylmuramoyl-tripeptide--D-alanyl-D- alanine ligase); murE (UDP-N-acetylmuramoylalanyl-D-glutamate--2, 6-diaminopimelate ligase); SFK73878.1 (Cell division protein FtsI (penicillin-binding protein 3)); SFK73898.1 (Hypothetical protein); rsmH (16S rRNA (cytosine1402-N4)-methyltransferase); mraZ (MraZ protein); SFK70544.1 (Uncharacterized conserved protein, DUF924 family); SFK70585.1 (Predicted arabinose efflux permease, MFS family); SFK70626.1 (AsmA-like C-terminal region); SFK70650.1 (Peroxiredoxin Q/BCP); SFK70670.1 (Uncharacterized conserved protein, contains ferritin-like DUF455 domai); SFK70695.1 (Murein DD-endopeptidase MepM and murein hydrolase activator NlpD, cont); SFK70720.1 (Protein CcmA, bactofilin family); SFK70743.1 (Drug resistance transporter, EmrB/QacA subfamily); SFK70810.1 (Penicillin-binding protein 1A); SFK70832.1 (N-acetylmuramoyl-L-alanine amidase); SFK97895.1 (Penicillin-binding protein, 1A family); SFK96769.1 (D-alanyl-D-alanine carboxypeptidase / D-alanyl-D-alanine-endopeptidase); mltG (UPF0755 protein); SFL08974.1 (Repeat domain-containing protein); uppP (Undecaprenyl-diphosphatase); SFL14190.1 (Hypothetical protein); mtgA (Monofunctional biosynthetic peptidoglycan transglycosylase); queG (Epoxyqueuosine reductase); SFL14284.1 (Glucose/arabinose dehydrogenase, beta-propeller fold); SFL14300.1 (Uncharacterized membrane protein); SFL21732.1 (D-alanyl-D-alanine carboxypeptidase (penicillin-binding protein 5/6)); SFL32666.1 (Broad specificity phosphatase PhoE); SFL32680.1 (Glutathione S-transferase); SFL32697.1 (Saccharopine dehydrogenase (NAD+, L-lysine-forming)); mrdB (Cell elongation-specific peptidoglycan biosynthesis regulator RodA); SFL42813.1 (Penicillin-binding protein 2); SFL42836.1 (Rod shape-determining protein MreD); SFL42857.1 (Rod shape-determining protein MreC); SFL42875.1 (Rod shape-determining protein MreB); SFL44774.1 (D-alanyl-D-alanine carboxypeptidase); SFL47423.1 (Lytic murein transglycosylase) -> Mixed, incl. Regulation of cell shape, and Beta-lactamase/transpeptidase-like
SFK73459.1 (Chloride channel protein, CIC family); SFK73482.1 (DNA replication and repair protein RecN); ftsZ (Cell division protein FtsZ); ftsA (Cell division protein FtsA); ftsQ (Cell division protein FtsQ); SFK73607.1 (D-alanine-D-alanine ligase); murB (UDP-N-acetylmuramate dehydrogenase); SFK73646.1 (Protein of unknown function); SFK73666.1 (Protein of unknown function); murC (UDP-N-acetylmuramate--L-alanine ligase); murG (UDP-N-acetylglucosamine-N- acetylmuramylpentapeptide N-acetylglucosami); SFK73739.1 (Cell division protein FtsW); murD (UDP-N-acetylmuramoylalanine--D-glutamate ligase); SFK73795.1 (Hypothetical protein); mraY (Phospho-N-acetylmuramoyl-pentapeptide- transferase); murF (UDP-N-acetylmuramoyl-tripeptide--D-alanyl-D- alanine ligase); murE (UDP-N-acetylmuramoylalanyl-D-glutamate--2, 6-diaminopimelate ligase); SFK73878.1 (Cell division protein FtsI (penicillin-binding protein 3)); SFK73898.1 (Hypothetical protein); rsmH (16S rRNA (cytosine1402-N4)-methyltransferase); mraZ (MraZ protein); SFK70544.1 (Uncharacterized conserved protein, DUF924 family); SFK70585.1 (Predicted arabinose efflux permease, MFS family); SFK70626.1 (AsmA-like C-terminal region); SFK70650.1 (Peroxiredoxin Q/BCP); SFK70670.1 (Uncharacterized conserved protein, contains ferritin-like DUF455 domai); SFK70695.1 (Murein DD-endopeptidase MepM and murein hydrolase activator NlpD, cont); SFK70720.1 (Protein CcmA, bactofilin family); SFK70743.1 (Drug resistance transporter, EmrB/QacA subfamily); SFK70810.1 (Penicillin-binding protein 1A); SFK70832.1 (N-acetylmuramoyl-L-alanine amidase); SFK97895.1 (Penicillin-binding protein, 1A family); SFK96769.1 (D-alanyl-D-alanine carboxypeptidase / D-alanyl-D-alanine-endopeptidase); mltG (UPF0755 protein); SFL08974.1 (Repeat domain-containing protein); uppP (Undecaprenyl-diphosphatase); SFL14190.1 (Hypothetical protein); mtgA (Monofunctional biosynthetic peptidoglycan transglycosylase); queG (Epoxyqueuosine reductase); SFL14284.1 (Glucose/arabinose dehydrogenase, beta-propeller fold); SFL14300.1 (Uncharacterized membrane protein); SFL21732.1 (D-alanyl-D-alanine carboxypeptidase (penicillin-binding protein 5/6)); mrdB (Cell elongation-specific peptidoglycan biosynthesis regulator RodA); SFL42813.1 (Penicillin-binding protein 2); SFL42836.1 (Rod shape-determining protein MreD); SFL42857.1 (Rod shape-determining protein MreC); SFL42875.1 (Rod shape-determining protein MreB); SFL44774.1 (D-alanyl-D-alanine carboxypeptidase); SFL47423.1 (Lytic murein transglycosylase) -> Mixed, incl. Regulation of cell shape, and Beta-lactamase/transpeptidase-like
SFK73459.1 (Chloride channel protein, CIC family); SFK73482.1 (DNA replication and repair protein RecN); ftsZ (Cell division protein FtsZ); ftsA (Cell division protein FtsA); ftsQ (Cell division protein FtsQ); SFK73607.1 (D-alanine-D-alanine ligase); murB (UDP-N-acetylmuramate dehydrogenase); SFK73646.1 (Protein of unknown function); SFK73666.1 (Protein of unknown function); murC (UDP-N-acetylmuramate--L-alanine ligase); murG (UDP-N-acetylglucosamine-N- acetylmuramylpentapeptide N-acetylglucosami); SFK73739.1 (Cell division protein FtsW); murD (UDP-N-acetylmuramoylalanine--D-glutamate ligase); SFK73795.1 (Hypothetical protein); mraY (Phospho-N-acetylmuramoyl-pentapeptide- transferase); murF (UDP-N-acetylmuramoyl-tripeptide--D-alanyl-D- alanine ligase); murE (UDP-N-acetylmuramoylalanyl-D-glutamate--2, 6-diaminopimelate ligase); SFK73878.1 (Cell division protein FtsI (penicillin-binding protein 3)); SFK73898.1 (Hypothetical protein); rsmH (16S rRNA (cytosine1402-N4)-methyltransferase); mraZ (MraZ protein); SFK70810.1 (Penicillin-binding protein 1A); SFK70832.1 (N-acetylmuramoyl-L-alanine amidase); SFK97895.1 (Penicillin-binding protein, 1A family); SFK96769.1 (D-alanyl-D-alanine carboxypeptidase / D-alanyl-D-alanine-endopeptidase); mltG (UPF0755 protein); SFL08974.1 (Repeat domain-containing protein); uppP (Undecaprenyl-diphosphatase); SFL14190.1 (Hypothetical protein); mtgA (Monofunctional biosynthetic peptidoglycan transglycosylase); queG (Epoxyqueuosine reductase); SFL14284.1 (Glucose/arabinose dehydrogenase, beta-propeller fold); SFL14300.1 (Uncharacterized membrane protein); SFL21732.1 (D-alanyl-D-alanine carboxypeptidase (penicillin-binding protein 5/6)); mrdB (Cell elongation-specific peptidoglycan biosynthesis regulator RodA); SFL42813.1 (Penicillin-binding protein 2); SFL42836.1 (Rod shape-determining protein MreD); SFL42857.1 (Rod shape-determining protein MreC); SFL42875.1 (Rod shape-determining protein MreB); SFL44774.1 (D-alanyl-D-alanine carboxypeptidase); SFL47423.1 (Lytic murein transglycosylase) -> Mixed, incl. Regulation of cell shape, and Beta-lactamase/transpeptidase-like
SFK73459.1 (Chloride channel protein, CIC family); SFK73482.1 (DNA replication and repair protein RecN); ftsZ (Cell division protein FtsZ); ftsA (Cell division protein FtsA); ftsQ (Cell division protein FtsQ); SFK73607.1 (D-alanine-D-alanine ligase); murB (UDP-N-acetylmuramate dehydrogenase); SFK73646.1 (Protein of unknown function); SFK73666.1 (Protein of unknown function); murC (UDP-N-acetylmuramate--L-alanine ligase); murG (UDP-N-acetylglucosamine-N- acetylmuramylpentapeptide N-acetylglucosami); SFK73739.1 (Cell division protein FtsW); murD (UDP-N-acetylmuramoylalanine--D-glutamate ligase); mraY (Phospho-N-acetylmuramoyl-pentapeptide- transferase); murF (UDP-N-acetylmuramoyl-tripeptide--D-alanyl-D- alanine ligase); murE (UDP-N-acetylmuramoylalanyl-D-glutamate--2, 6-diaminopimelate ligase); SFK73878.1 (Cell division protein FtsI (penicillin-binding protein 3)); SFK73898.1 (Hypothetical protein); rsmH (16S rRNA (cytosine1402-N4)-methyltransferase); mraZ (MraZ protein); SFK70810.1 (Penicillin-binding protein 1A); SFK70832.1 (N-acetylmuramoyl-L-alanine amidase); SFK97895.1 (Penicillin-binding protein, 1A family); SFK96769.1 (D-alanyl-D-alanine carboxypeptidase / D-alanyl-D-alanine-endopeptidase); mltG (UPF0755 protein); SFL08974.1 (Repeat domain-containing protein); SFL21732.1 (D-alanyl-D-alanine carboxypeptidase (penicillin-binding protein 5/6)); mrdB (Cell elongation-specific peptidoglycan biosynthesis regulator RodA); SFL42813.1 (Penicillin-binding protein 2); SFL42836.1 (Rod shape-determining protein MreD); SFL42857.1 (Rod shape-determining protein MreC); SFL42875.1 (Rod shape-determining protein MreB); SFL44774.1 (D-alanyl-D-alanine carboxypeptidase); SFL47423.1 (Lytic murein transglycosylase) -> Mixed, incl. Regulation of cell shape, and Beta-lactamase/transpeptidase-like
ftsZ (Cell division protein FtsZ); ftsA (Cell division protein FtsA); ftsQ (Cell division protein FtsQ); SFK73607.1 (D-alanine-D-alanine ligase); murB (UDP-N-acetylmuramate dehydrogenase); murC (UDP-N-acetylmuramate--L-alanine ligase); murG (UDP-N-acetylglucosamine-N- acetylmuramylpentapeptide N-acetylglucosami); SFK73739.1 (Cell division protein FtsW); murD (UDP-N-acetylmuramoylalanine--D-glutamate ligase); mraY (Phospho-N-acetylmuramoyl-pentapeptide- transferase); murF (UDP-N-acetylmuramoyl-tripeptide--D-alanyl-D- alanine ligase); murE (UDP-N-acetylmuramoylalanyl-D-glutamate--2, 6-diaminopimelate ligase); SFK73878.1 (Cell division protein FtsI (penicillin-binding protein 3)); SFK73898.1 (Hypothetical protein); rsmH (16S rRNA (cytosine1402-N4)-methyltransferase); mraZ (MraZ protein); SFK70810.1 (Penicillin-binding protein 1A); SFK70832.1 (N-acetylmuramoyl-L-alanine amidase); SFK97895.1 (Penicillin-binding protein, 1A family); SFK96769.1 (D-alanyl-D-alanine carboxypeptidase / D-alanyl-D-alanine-endopeptidase); mltG (UPF0755 protein); SFL21732.1 (D-alanyl-D-alanine carboxypeptidase (penicillin-binding protein 5/6)); mrdB (Cell elongation-specific peptidoglycan biosynthesis regulator RodA); SFL42813.1 (Penicillin-binding protein 2); SFL42836.1 (Rod shape-determining protein MreD); SFL42857.1 (Rod shape-determining protein MreC); SFL42875.1 (Rod shape-determining protein MreB); SFL44774.1 (D-alanyl-D-alanine carboxypeptidase); SFL47423.1 (Lytic murein transglycosylase) -> Regulation of cell shape, and Penicillin binding
ftsZ (Cell division protein FtsZ); ftsA (Cell division protein FtsA); ftsQ (Cell division protein FtsQ); SFK73607.1 (D-alanine-D-alanine ligase); murB (UDP-N-acetylmuramate dehydrogenase); murC (UDP-N-acetylmuramate--L-alanine ligase); murG (UDP-N-acetylglucosamine-N- acetylmuramylpentapeptide N-acetylglucosami); SFK73739.1 (Cell division protein FtsW); murD (UDP-N-acetylmuramoylalanine--D-glutamate ligase); mraY (Phospho-N-acetylmuramoyl-pentapeptide- transferase); murF (UDP-N-acetylmuramoyl-tripeptide--D-alanyl-D- alanine ligase); murE (UDP-N-acetylmuramoylalanyl-D-glutamate--2, 6-diaminopimelate ligase); SFK73878.1 (Cell division protein FtsI (penicillin-binding protein 3)); SFK73898.1 (Hypothetical protein); rsmH (16S rRNA (cytosine1402-N4)-methyltransferase); mraZ (MraZ protein); mrdB (Cell elongation-specific peptidoglycan biosynthesis regulator RodA); SFL42813.1 (Penicillin-binding protein 2); SFL42836.1 (Rod shape-determining protein MreD); SFL42857.1 (Rod shape-determining protein MreC); SFL42875.1 (Rod shape-determining protein MreB) -> Regulation of cell shape, and Cell division site
ftsZ (Cell division protein FtsZ); ftsA (Cell division protein FtsA); ftsQ (Cell division protein FtsQ); SFK73607.1 (D-alanine-D-alanine ligase); murB (UDP-N-acetylmuramate dehydrogenase); murC (UDP-N-acetylmuramate--L-alanine ligase); murG (UDP-N-acetylglucosamine-N- acetylmuramylpentapeptide N-acetylglucosami); SFK73739.1 (Cell division protein FtsW); murD (UDP-N-acetylmuramoylalanine--D-glutamate ligase); mraY (Phospho-N-acetylmuramoyl-pentapeptide- transferase); murF (UDP-N-acetylmuramoyl-tripeptide--D-alanyl-D- alanine ligase); murE (UDP-N-acetylmuramoylalanyl-D-glutamate--2, 6-diaminopimelate ligase); SFK73878.1 (Cell division protein FtsI (penicillin-binding protein 3)); SFK73898.1 (Hypothetical protein); rsmH (16S rRNA (cytosine1402-N4)-methyltransferase); mraZ (MraZ protein) -> Cell shape, and Cell division site
ftsQ (Cell division protein FtsQ); SFK73607.1 (D-alanine-D-alanine ligase); murB (UDP-N-acetylmuramate dehydrogenase); murC (UDP-N-acetylmuramate--L-alanine ligase); murG (UDP-N-acetylglucosamine-N- acetylmuramylpentapeptide N-acetylglucosami); SFK73739.1 (Cell division protein FtsW); murD (UDP-N-acetylmuramoylalanine--D-glutamate ligase); mraY (Phospho-N-acetylmuramoyl-pentapeptide- transferase); murF (UDP-N-acetylmuramoyl-tripeptide--D-alanyl-D- alanine ligase); murE (UDP-N-acetylmuramoylalanyl-D-glutamate--2, 6-diaminopimelate ligase); SFK73878.1 (Cell division protein FtsI (penicillin-binding protein 3)) -> Cell shape
murG (UDP-N-acetylglucosamine-N- acetylmuramylpentapeptide N-acetylglucosami); murD (UDP-N-acetylmuramoylalanine--D-glutamate ligase); mraY (Phospho-N-acetylmuramoyl-pentapeptide- transferase); murF (UDP-N-acetylmuramoyl-tripeptide--D-alanyl-D- alanine ligase); murE (UDP-N-acetylmuramoylalanyl-D-glutamate--2, 6-diaminopimelate ligase) -> Mur ligase, C-terminal, and Glycosylation
mrdB (Cell elongation-specific peptidoglycan biosynthesis regulator RodA); SFL42813.1 (Penicillin-binding protein 2); SFL42836.1 (Rod shape-determining protein MreD); SFL42857.1 (Rod shape-determining protein MreC); SFL42875.1 (Rod shape-determining protein MreB) -> Mixed, incl. Cell morphogenesis, and Cell cycle protein
SFK70810.1 (Penicillin-binding protein 1A); SFK70832.1 (N-acetylmuramoyl-L-alanine amidase); SFK97895.1 (Penicillin-binding protein, 1A family); mltG (UPF0755 protein); SFL44774.1 (D-alanyl-D-alanine carboxypeptidase); SFL47423.1 (Lytic murein transglycosylase) -> Mixed, incl. Transglycosylase, and Beta-lactamase enzyme family
SFK73459.1 (Chloride channel protein, CIC family); SFK73482.1 (DNA replication and repair protein RecN); SFK73646.1 (Protein of unknown function); SFK73666.1 (Protein of unknown function); SFL08974.1 (Repeat domain-containing protein) -> Protein of unknown function DUF2484, and AAA domain
uppP (Undecaprenyl-diphosphatase); SFL14190.1 (Hypothetical protein); mtgA (Monofunctional biosynthetic peptidoglycan transglycosylase); queG (Epoxyqueuosine reductase); SFL14284.1 (Glucose/arabinose dehydrogenase, beta-propeller fold); SFL14300.1 (Uncharacterized membrane protein) -> Mixed, incl. 4Fe-4S dicluster domain, and Glucose dehydrogenase activity
